Organism: Streptomyces mobaraensis. Proteins placed by automatic annotation (unreviewed entries).

Member: 2-phospho-L-lactate transferase (EC 2.7.8.28). Genes: fbiA (FRZ00_28070, A0A5N5W2C4)
  enolpyruvoyl-2-diphospho-5'-guanosine + 7,8-didemethyl-8-hydroxy-5-deazariboflavin = dehydro coenzyme F420-0 + GMP + H(+) [RHEA:27510]
Member: coenzyme F420-0:L-glutamate ligase (EC 6.3.2.31); coenzyme F420-1:gamma-L-glutamate ligase (EC 6.3.2.34); dehydro coenzyme F420 reductase (EC 1.3.8.17). Genes: fbiB (FRZ00_28065, A0A5N5W2E5)
  oxidized coenzyme F420-0 + GTP + L-glutamate = oxidized coenzyme F420-1 + GDP + phosphate + H(+) [RHEA:30555]
  oxidized coenzyme F420-1 + GTP + L-glutamate = oxidized coenzyme F420-2 + GDP + phosphate + H(+) [RHEA:30523]
  oxidized coenzyme F420-0 + FMN + H(+) = dehydro coenzyme F420-0 + FMNH2 [RHEA:60360]

Pathway: coenzyme F420 biosynthesis (cofactor biosynthesis) in Streptomyces mobaraensis.
